Purine de novo biosynthesis in Arabidopsis thaliana

Organism: Arabidopsis thaliana. PlantSEED functional roles with their genes and reactions.

Adenylate kinase (EC 2.7.4.3) [mitochondria, plastid, nucleus, cytosol]
  genes: AT5G50370, AMK2 (AT5G47840), ADK (AT2G37250), ADK1 (AT5G63400)
  ATP + AMP <=> 2 ADP
  localisation of AT2G37250:  (PMID:15618410)
  localisation of AT5G50370: SUBA: MS mito multiple data; PPDB: curated mito; targetP: cytosol; Predotar and WolfPsort cytosol; No signal peptide  
  localisation of AT5G63400: SUBA: MS mito multiple data; PPDB: curated mito and not plastid in house experiments; targetP: cytosol; Predotar and WolfPsort cytosol; No signal peptide  
  localisation of AT5G50370: SUBA: MS mito multiple data; PPDB: curated mito; targetP: cytosol; Predotar and WolfPsort cytosol; No signal peptide  
Nucleoside diphosphate kinase (EC 2.7.4.6) [cytosol, nucleus, peroxisome, mitochondria, plastid]
  genes: AT4G23895, NDPK1 (AT4G09320), AT4G23900, NDPK2 (AT5G63310), NDPK3 (AT4G11010)
  ATP + dCDP <=> ADP + dCTP
  ATP + dTDP <=> ADP + TTP
  ATP + GDP <=> ADP + GTP
  ATP + dUDP <=> ADP + dUTP
  ATP + CDP <=> ADP + CTP
  ATP + UDP <=> ADP + UTP
  ATP + dADP <=> ADP + dATP
  ATP + dGDP <=> ADP + dGTP
  localisation of AT4G23895: SUBAcon:nucleous; PPDB: targetP: cytoplasm; Predotar: elsewhere; WolfPsort: chlo: 4, nucl: 4, cyto: 3, mito: 3; No signal peptide
  localisation of AT4G09320: SUBA: GFP and MS: cytosol, nucleous and peroxisome; PPDB: curated idem; TargetP cytosol; Predotar: elsewhere; WolfPsort: cyto: 9, chlo: 2, nucl: 2. No signal peptide. According to TMHMM does have minimal intramembrane section
  localisation of AT4G23895: SUBAcon: nucleous; PPDB: targetP: cytoplasm; predotar: elsewhere; WolfPsort: chlo: 4, nucl: 4, cyto: 3, mito: 3; No signal peptide
  localisation of AT4G09320: SUBA: GFP and MS: cytosol, nucleous and peroxisome; PPDB: curated idem; TargetP cytosol; Predotar: elsewhere; WolfPsort: cyto: 9, chlo: 2, nucl: 2. No signal peptide. According to TMHMM does have minimal intramembrane section
Adenylosuccinate synthetase (EC 6.3.4.4) [plastid]
  genes: ADSS (AT3G57610)
  GTP + L-Aspartate + IMP <=> Phosphate + GDP + 2 H+ + Adenylosuccinate
  localisation of AT3G57610: SUBA: MS data plastid; PPDB: In house experiments and targetP plastid (PMID:8790347)
  localisation of AT3G57610: SUBA: MS multiple plastid; PPDB: targetP and in house experiments plastid; Predotar: plastid and elsewhere; WolfPsort plastid; No signal peptide
Adenylosuccinate lyase (EC 4.3.2.2) [plastid]
  genes: AT4G18440, AT1G36280
  SAICAR <=> Fumarate + AICAR
  Adenylosuccinate <=> AMP + Fumarate
  localisation of AT1G36280: SUBA: MS multiple plastid; PPDB: targetP and curated results plastid; Predotar and WolfPsort plastid; Has signal peptide
  localisation of AT4G18440: SUBA: MS multiple plastid; PPDB: targetP and in house experiments plastid; Predotar: mainly elsewhere, some plastid; WolfPsort plastid; No signal peptide
Phosphoribosylaminoimidazolecarboxamide formyltransferase (EC 2.1.2.3) [plastid]
  genes: AT2G35040
  10-Formyltetrahydrofolate + AICAR <=> Tetrahydrofolate + FAICAR
  localisation of AT2G35040: SUBA:MS multiple data plastid; PPDB: targetP and in house experiments plastid; Predotar:  elsewhere; WolfPsort: pero: 5, chlo: 4, cyto: 4; Has signal peptide
Phosphoribosylglycinamide formyltransferase (EC 2.1.2.2) [plastid]
  genes: AT1G31220
  10-Formyltetrahydrofolate + GAR <=> H+ + Tetrahydrofolate + N-Formyl-GAR
  localisation of AT1G31220: SUBA: MS plastid: PPDB: targetP and curated platid; Predotar and WolfPsort: mainly plastid; No signal peptide. (PMID:7920700)
Phosphoribosylformylglycinamidine synthase, glutamine amidotransferase subunit (EC 6.3.5.3) [plastid, mitochondria]
  genes: PUR4 (AT1G74260)
  H2O + ATP + L-Glutamine + N-Formyl-GAR => ADP + Phosphate + L-Glutamate + H+ + 5'-Phosphoribosylformylglycinamidine
  localisation of AT1G74260: SUBA: GFP and MS: mito and plastid; PPDB: in house experiments and proteomes: plastid; Curated also mito; 
  localisation of AT1G74260: SUBA: GFP and MS: mito and plastid; PPDB: in house experiments and proteomes: plastid; Curated also mito; 
Phosphoribosylformylglycinamidine synthase, synthetase subunit (EC 6.3.5.3) [plastid, mitochondria]
  genes: PUR4 (AT1G74260)
  H2O + ATP + L-Glutamine + N-Formyl-GAR => ADP + Phosphate + L-Glutamate + H+ + 5'-Phosphoribosylformylglycinamidine
  localisation of AT1G74260: SUBA: GFP and MS: mito and plastid; PPDB: in house experiments and proteomes: plastid; Curated also mito (PMID:18441219)
  localisation of AT1G74260: SUBA: GFP and MS: mito and plastid; PPDB: in house experiments and proteomes: plastid; Curated also mito (PMID:18441219)
Ribose-phosphate pyrophosphokinase (EC 2.7.6.1) [plastid, cytosol]
  genes: PRS2 (AT1G32380), PRS3 (AT1G10700), AT2G42910, AT2G35390
  ATP + ribose-5-phosphate <=> AMP + H+ + PRPP
  references: PMID 10082968, PMID 10082968, PMID 10082968, PMID 10082968, PMID 12853141
  localisation of AT2G42910: SUBA: GFP and MS: cytosol; MS plasma membrane; PPDB: TargetP and curated cytosol; Predotar: elsewhere; WolfPsort: nucl: 6.5, cyto_nucl: 5, cyto: 2.5, E.R.: 2, chlo: 1, plas: 1; No signal peptide. Section protein inserted in membrane looking at cytosolic side. TMHMM analysis; Plasma membrane protein [PMID:17644812 ]
  localisation of AT1G32380: SUBA: MS plastid 1 result; PPDB: curated and targetP plastid; Predotar and WolfPsort: plastid; No signal peptide
  localisation of AT2G35390 : PPDB: curated and targetP plastid; Predotar and WolfPsort: plastid; Has signal peptide
  localisation of AT2G44530  : SUBA: MS plastid 4 results, nucleous and golgi one reslut; Lit: golgi proteome[PMID:22923678]; PPDB: curated and targetP plastid; Predotar and WolfPsort plastid; No signal peptide
Amidophosphoribosyltransferase (EC 2.4.2.14) [plastid]
  genes: ASE2 (AT4G34740), ASE3 (AT4G38880), ASE1 (AT2G16570)
  H2O + L-Glutamine + PRPP => PPi + L-Glutamate + 5-Phosphoribosylamine
  localisation of AT2G16570: SUBA: GFP and MS plastid; PPDB: targetP chloroplast; Predotar and WolfPsort plastid; Has signal peptide (PMID:7948903)
  localisation of AT4G34740: SUBA: MS multiple plastid; PPDB: targetP and in house experiments plastid; Predotar and WolfPsort plastid; Has signal peptide (PMID:14977588; PMID:17616508)
  localisation of AT4G38880: PPDB: targetP chloroplast; Predotar: elsewhere; WolfPsort: cyto: 5, E.R.: 5, nucl: 1, mito: 1, plas: 1; Has signal peptide
Phosphoribosylamine--glycine ligase (EC 6.3.4.13) [plastid]
  genes: PUR2 (AT1G09830)
  ATP + Glycine + 5-Phosphoribosylamine <=> ADP + Phosphate + H+ + GAR
  localisation of AT1G09830: SUBA: MS multiple plastid; PPDB: TargetP and in house experiments plastid; Predotar and WolfPsort plastid; Has signal peptide (PMID:7920700)
Ribonucleotide reductase of class Ia (aerobic), alpha subunit (EC 1.17.4.1) [cytosol]
  genes: RNR1 (AT2G21790)
  H2O + dUTP + Ox-Thioredoxin <=> UTP + Red-Thioredoxin
  H2O + dCTP + Ox-Thioredoxin <=> CTP + Red-Thioredoxin
  H2O + dADP + Ox-Thioredoxin <=> ADP + Red-Thioredoxin
  H2O + dGDP + Ox-Thioredoxin <=> GDP + Red-Thioredoxin
  H2O + dCDP + Ox-Thioredoxin <=> CDP + Red-Thioredoxin
  H2O + dGTP + Ox-Thioredoxin <=> GTP + Red-Thioredoxin
  H2O + dUDP + Ox-Thioredoxin <=> UDP + Red-Thioredoxin
  H2O + dATP + Ox-Thioredoxin <=> ATP + Red-Thioredoxin
  localisation of AT2G21790: PPDB: targetP cytosol; Predotar: elsewhere; WolfPsort: cyto: 6, chlo: 2, nucl: 2, mito: 2, pero: 2; No signal peptide
  localisation of AT2G21790: PPDB: targetP cytosol; Predotar: elsewhere; WolfPsort: cyto: 6, chlo: 2, nucl: 2, mito: 2, pero: 2; No signal peptide
Ribonucleotide reductase of class Ia (aerobic), beta subunit (EC 1.17.4.1) [cytosol]
  genes: RNR2A (AT3G23580), TSO2 (AT3G27060)
  H2O + dUTP + Ox-Thioredoxin <=> UTP + Red-Thioredoxin
  H2O + dCTP + Ox-Thioredoxin <=> CTP + Red-Thioredoxin
  H2O + dADP + Ox-Thioredoxin <=> ADP + Red-Thioredoxin
  H2O + dGDP + Ox-Thioredoxin <=> GDP + Red-Thioredoxin
  H2O + dCDP + Ox-Thioredoxin <=> CDP + Red-Thioredoxin
  H2O + dGTP + Ox-Thioredoxin <=> GTP + Red-Thioredoxin
  H2O + dUDP + Ox-Thioredoxin <=> UDP + Red-Thioredoxin
  H2O + dATP + Ox-Thioredoxin <=> ATP + Red-Thioredoxin
  localisation of AT3G23580: SUBA: One MS cytosol; PPDB: targetP cytosol; Predotar and WolfPsort: cytosol. Nosignal peptide
  localisation of AT3G27060: PPDB: targetP cytosol; Predotar: elsewhere; WolfPsort : chlo: 3, cyto: 3, plas: 2, extr: 2, nucl: 1, mito: 1, vacu: 1; No signal peptide
  localisation of AT3G23580: SUBA: One MS cytosol; PPDB: targetP cytosol; Predotar and WolfPsort: cytosol. No signal peptide
  localisation of AT3G27060: PPDB: targetP cytosol; Predotar: elsewhere; WolfPsort : chlo: 3, cyto: 3, plas: 2, extr: 2, nucl: 1, mito: 1, vacu: 1; No signal peptide
Phosphoribosylaminoimidazole carboxylase ATPase subunit (EC 4.1.1.21) [plastid]
  genes: AT2G37690
  H+ + 5'-Phosphoribosyl-4-carboxy-5-aminoimidazole <=> CO2 + AIR
  localisation of AT2G37690: SUBA: multiple MS data: plastid; PPDB: targetP and in house experiments: plastid; Predotar: mito and elsewhere; WolfPsort: chlo: 12, nucl: 1; Has signal peptide
Phosphoribosylaminoimidazole carboxylase catalytic subunit (EC 4.1.1.21) [plastid]
  genes: AT2G37690, AT2G05140
  H+ + 5'-Phosphoribosyl-4-carboxy-5-aminoimidazole <=> CO2 + AIR
  localisation of AT2G05140: PPDB: targetP cytoplasm; Predotar and WolfPsort cytosol; No signal peptide
  localisation of AT2G37690: SUBA: MS multiple data: plastid; PPDB: TargetP and in house experiments: plastid; Predotar: mito and elsewhere; WolfPsort: plastid; Has signal peptide
Phosphoribosylformylglycinamidine cyclo-ligase (EC 6.3.3.1) [plastid]
  genes: PUR5 (AT3G55010)
  ADP + Phosphate + H+ + AIR => ATP + 5'-Phosphoribosylformylglycinamidine
  localisation of AT3G55010: SUBA: GFP and MS plastid; PPDB: in house experiments and targetP plastid; Predotar and WolfPsort plastid; no signal peptide
Phosphoribosylaminoimidazole-succinocarboxamide synthase (EC 6.3.2.6) [plastid]
  genes: PUR7 (AT3G21110)
  ATP + L-Aspartate + 5'-Phosphoribosyl-4-carboxy-5-aminoimidazole => ADP + Phosphate + 2 H+ + SAICAR
  localisation of AT3G21110: SUBA: MS multiple data plastid; PPDB: targetP and curated plastid;  Predotar: plastid and elsewhere; WolfPsort:  chlo: 11, mito: 2.5, cyto_mito: 2; No signal peptide (PMID:8938402)
Guanylate kinase (EC 2.7.4.8) [cytosol]
  genes: GK-1 (AT2G41880), AGK2 (AT3G57550)
  ATP + GMP <=> ADP + GDP
  localisation of AT2G41880: PPDB: targetP cytosol; Predotar: elsewhere; WolfPsort: cysk: 14; No signal peptide (PMID:10632732 )
  localisation of AT3G57550: PPDB: targetP cytosol; Predotar: elsewhere; WolfPsort: cysk: 14; No signal peptide (PMID:10632732 )
IMP cyclohydrolase (EC 3.5.4.10) [plastid]
  genes: AT2G35040
  H2O + IMP => FAICAR
  localisation of AT2G35040: SUBA: MS multiple data plastid; PPDB: in house experiments and targetP plastid; Predotar: elsewhere; WolfPsort: pero: 5, chlo: 4, cyto: 4; Has signal peptide; catalyzes the conversion of formyl-5-aminoimidazole-4-carboxamide-ribonucleotide to inosine monophosphate. Final step in purine synthesis.
Inosine-5'-monophosphate dehydrogenase (EC 1.1.1.205) [cytosol]
  genes: AT1G79470, AT1G16350
  H2O + NAD + IMP <=> NADH + H+ + XMP
  localisation of AT1G16350: PPDB: targetP cytosol; Predotar: elsewhere; WolfPsort: cytosol; No signal peptide
  localisation of AT1G79470: PPDB: targetP cytosol; Predotar: elsewhere; WolfPsort: cytosol; No signal peptide
GMP synthase [glutamine-hydrolyzing] (EC 6.3.5.2) [cytosol]
  genes: AT1G63660
  H2O + ATP + L-Glutamine + XMP => PPi + AMP + L-Glutamate + 2 H+ + GMP
  localisation of AT1G63660: PPDB: Not plastid according to in house experiments; targetP: cytosol; Predotar elsewhere; WolfPsort: nucl: 4, cyto: 4, chlo: 3, cysk: 3; No signal peptide
IMP transport [cytosol to plastid]
  genes: none assigned
  IMP [inside] <=> IMP [outside]

Class: Energy; Nucleic acids

MetaCyc pathways covered: 5-aminoimidazole ribonucleotide biosynthesis I; inosine-5'-phosphate biosynthesis II; superpathway of adenosine nucleotides de novo biosynthesis II